L-threonine biosynthesis in Mesocricetibacter intestinalis

Class: Amino-acid biosynthesis. Proteins placed by automatic annotation (unreviewed entries).

Sub-pathway: L-threonine from L-aspartate
Step 1 of 5: aspartate kinase (EC 2.7.2.4). Genes: EDC45_0373 (A0A4R6VFE7)
  L-aspartate + ATP = 4-phospho-L-aspartate + ADP [RHEA:23776]
Step 1 of 5: aspartate kinase (EC 2.7.2.4); homoserine dehydrogenase (EC 1.1.1.3). Genes: EDC45_0967 (A0A4R6V8F2)
  L-aspartate + ATP = 4-phospho-L-aspartate + ADP [RHEA:23776]
  L-homoserine + NAD(+) = L-aspartate 4-semialdehyde + NADH + H(+) [RHEA:15757]
  L-homoserine + NADP(+) = L-aspartate 4-semialdehyde + NADPH + H(+) [RHEA:15761]
Step 2 of 5: aspartate-semialdehyde dehydrogenase (EC 1.2.1.11). Genes: asd (EDC45_1313, A0A4R6V7T5)
  L-aspartate 4-semialdehyde + phosphate + NADP(+) = 4-phospho-L-aspartate + NADPH + H(+) [RHEA:24284]
Step 4 of 5: homoserine kinase (EC 2.7.1.39). Genes: thrB (EDC45_0966, A0A4R6V8T1)
  L-homoserine + ATP = O-phospho-L-homoserine + ADP + H(+) [RHEA:13985]
Step 5 of 5: threonine synthase (EC 4.2.3.1). Genes: EDC45_0965 (A0A4R6VBL3)
  O-phospho-L-homoserine + H2O = L-threonine + phosphate [RHEA:10840]
